MapMan bin: Cytoskeleton organisation > microfilament network > actin polymerisation > SCAR/WAVE ARP2/3-activating complex > component SCAR
Species: Eragrostis curvula
Database: MapMan bin assignment (PLAZA 5.0)
Identifier: 20.2.2.2.4
Parent bin: Cytoskeleton organisation > microfilament network > actin polymerisation > SCAR/WAVE ARP2/3-activating complex

Genes assigned to this bin (6):
EJB05_10405 EJB05_38655 EJB05_56930 EJB05_06970 EJB05_03863 EJB05_32541
